Organism: Spirodela polyrhiza
Source: MapMan bin assignment (MapMan store resource 545)

L-homocysteine S-methyltransferase activities (4):
spipo24g0029000, spipo24g0029300, spipo2g0004800, spipo3g0086200

S-methylmethionine cycle (3):
spipo15g0032100 spipo0g0081800 spipo9g0003900

Salvage pathway (6):
spipo1g0062200, spipo2g0017800, spipo0g0065100, spipo8g0051700, spipo27g0021900, spipo18g0038400

MapMan bin: Amino acid metabolism > aspartate group amino acid biosynthesis > aspartate-derived amino acids > methionine
Identifier: 4.2.2.6
Parent bin: Amino acid metabolism > aspartate group amino acid biosynthesis > aspartate-derived amino acids
Child terms with annotated genes: Amino acid metabolism > aspartate group amino acid biosynthesis > aspartate-derived amino acids > methionine > L-homocysteine S-methyltransferase activities (4); Amino acid metabolism > aspartate group amino acid biosynthesis > aspartate-derived amino acids > methionine > S-methylmethionine cycle (3); Amino acid metabolism > aspartate group amino acid biosynthesis > aspartate-derived amino acids > methionine > salvage pathway (6)
